MLOC_3095 targets
Hordeum vulgare, PlantRegMap

Method: promoter motif matches that lie in conserved elements or pass the FunTFBS conservation filter

Targets with a functional binding site (FunTFBS) (10):
MLOC_45394, MLOC_54005, MLOC_55083, MLOC_63741, MLOC_53307, MLOC_62559, MLOC_78862, MLOC_59291, MLOC_45107, MLOC_64376

Targets with a motif in a conserved element (46):
MLOC_1306, MLOC_13523, MLOC_14208, MLOC_14345, MLOC_17595, MLOC_20995, MLOC_21277, MLOC_21378, MLOC_22588, MLOC_23018, MLOC_24054, MLOC_24342, MLOC_29416, MLOC_32919, MLOC_33513, MLOC_36399, MLOC_36402, MLOC_3983, MLOC_39957, MLOC_4200, MLOC_42518, MLOC_43713, MLOC_43857, MLOC_52337, MLOC_53402,
MLOC_5429, MLOC_55081, MLOC_56832, MLOC_57128, MLOC_57730, MLOC_5817, MLOC_60050, MLOC_63441, MLOC_63530, MLOC_64902, MLOC_68871, MLOC_69164, MLOC_69926, MLOC_69994, MLOC_71601, MLOC_73105, MLOC_7378, MLOC_74483, MLOC_81908, MLOC_81939, MLOC_8302
